# RNA processing > RNA modification > tRNA methylation > TRM9-TRM112 tRNA uridine-methyltransferase complex > component TRM9

Organism: Trifolium pratense
Source: MapMan bin assignment (PLAZA 5.0)

Genes assigned to this bin (1):
- TPR.G16249

Identifier: 16.5.7.4.1
Parent bin: RNA processing > RNA modification > tRNA methylation > TRM9-TRM112 tRNA uridine-methyltransferase complex
